Organism: Pseudonocardia broussonetiae. Proteins placed by automatic annotation (unreviewed entries).

Sub-pathway: dimethylallyl diphosphate from (2E)-4-hydroxy-3-methylbutenyl diphosphate
Step 1 of 1: 4-hydroxy-3-methylbut-2-enyl diphosphate reductase (EC 1.17.7.4). Genes: ispH (HOP40_03400, A0A6M6JAU7)
  dimethylallyl diphosphate + 2 oxidized [2Fe-2S]-[ferredoxin] + H2O = (2E)-4-hydroxy-3-methylbut-2-enyl diphosphate + 2 reduced [2Fe-2S]-[ferredoxin] + 2 H(+) [RHEA:24825]
  isopentenyl diphosphate + 2 oxidized [2Fe-2S]-[ferredoxin] + H2O = (2E)-4-hydroxy-3-methylbut-2-enyl diphosphate + 2 reduced [2Fe-2S]-[ferredoxin] + 2 H(+) [RHEA:24488]

Sub-pathway: dimethylallyl diphosphate from isopentenyl diphosphate
Step 1 of 1: isopentenyl-diphosphate Delta-isomerase (EC 5.3.3.2). Genes: idi (HOP40_29155, A0A6M6JPZ4)
  isopentenyl diphosphate = dimethylallyl diphosphate [RHEA:23284]

Pathway: dimethylallyl diphosphate biosynthesis (isoprenoid biosynthesis) in Pseudonocardia broussonetiae.
